Lipoprotein biosynthesis (signal peptide cleavage) in Roseateles puraquae

Class: Protein modification. Proteins placed by automatic annotation (unreviewed entries).

Other members. Genes: lspA (CDO81_01120, A0A254NAV8)
